Organism: Vibrio renipiscarius. Proteins placed by automatic annotation (unreviewed entries).

Other members. Genes: OJ16_16865 (A0A0C2NJB2)

Pathway: sucrose metabolism (glycan biosynthesis) in Vibrio renipiscarius.
